Organism: Parageobacillus galactosidasius. Proteins placed by automatic annotation (unreviewed entries).

Sub-pathway: L-kynurenine from L-tryptophan
Step 1 of 2: tryptophan 2,3-dioxygenase (EC 1.13.11.11). Genes: kynA (B9L23_09010, A0A226QST5)
  L-tryptophan + O2 = N-formyl-L-kynurenine [RHEA:24536]
Step 2 of 2: arylformamidase (EC 3.5.1.9). Genes: kynB (B9L23_09015, A0A226QU73)
  N-formyl-L-kynurenine + H2O = L-kynurenine + formate + H(+) [RHEA:13009]

Pathway: L-tryptophan degradation via kynurenine pathway (amino-acid degradation) in Parageobacillus galactosidasius.
